Organism: Yoonia rosea. Proteins placed by automatic annotation (unreviewed entries).

Other members. Genes: SAMN05421665_0006 (A0A1R3WA39)

Pathway: nitrate reduction (assimilation) (nitrogen metabolism) in Yoonia rosea.
